Pathway: Steroid biosynthesis - Mycobacterium lentiflavum
KEGG pathway mlw00100
Organism: Mycobacterium lentiflavum (Prokaryotes > Bacteria > Actinomycetota > Mycobacterium)
The steps and any description are KEGG's general ones. This genome's genes are matched to them by orthology.
Class: Metabolism > Lipid metabolism

[Reactions]
Obtusifoliol => 4alpha-Methyl-5alpha-ergosta-8,14,24(28)-trien-3beta-ol. Obtusifoliol + 3 [Reduced NADPH---hemoprotein reductase] + 3 Oxygen <=> 4alpha-Methyl-5alpha-ergosta-8,14,24(28)-trien-3beta-ol + Formate + 3 [Oxidized NADPH---hemoprotein reductase] + 4 H2O (R05731, EC 1.14.14.154). Catalysed by sterol 14alpha-demethylase: MJO58_24490.
Lanosterol => 4,4-Dimethyl-5alpha-cholesta-8,14,24-trien-3beta-ol. Lanosterol + 3 [Reduced NADPH---hemoprotein reductase] + 3 Oxygen <=> 4,4-Dimethyl-5alpha-cholesta-8,14,24-trien-3beta-ol + Formate + 3 [Oxidized NADPH---hemoprotein reductase] + 4 H2O (R05640, EC 1.14.14.154). Catalysed by sterol 14alpha-demethylase: MJO58_24490.
Lanosterol => 4,4-Dimethyl-5alpha-cholesta-8,14,24-trien-3beta-ol. Lanosterol + 6 Reduced ferredoxin + 6 H+ + 3 Oxygen <=> 4,4-Dimethyl-5alpha-cholesta-8,14,24-trien-3beta-ol + Formate + 6 Oxidized ferredoxin + 4 H2O (R12323, EC 1.14.15.36). Catalysed by sterol 14alpha-demethylase: MJO58_24490.
